Organism: Anaerococcus prevotii DSM 20548. Proteins placed by automatic annotation (unreviewed entries).

Other members. Genes: acpP (Apre_0658, C7RGT6)

Pathway: fatty acid biosynthesis (lipid metabolism) in Anaerococcus prevotii DSM 20548.
